Organism: Solanum tuberosum
Source: MapMan bin assignment (PLAZA 5.0)

Genes assigned to this bin (1):
- LOC102606334 (eukaryotic translation initiation factor 3 subunit B)

MapMan bin: Protein biosynthesis > translation initiation > Pre-Initiation Complex (PIC) module > eIF3 mRNA-to-PIC binding complex > component eIF3b
Identifier: 17.4.1.3.2
Parent bin: Protein biosynthesis > translation initiation > Pre-Initiation Complex (PIC) module > eIF3 mRNA-to-PIC binding complex
